Myotonia
Mus musculus, Rat Genome Database disease ontology annotations

Prolonged failure of muscle relaxation after contraction. This may occur after voluntary contractions, muscle percussion, or electrical stimulation of the muscle. Myotonia is a characteristic feature of MYOTONIC DISORDERS.

Identifier: DOID:9008993
Synonyms: Myotonias; Myotonic Phenomenon; Myotonic Phenomenons; Percussion Myotonia; Percussion Myotonias
Parent terms: is a Neuromuscular Manifestations
Evidence codes: ISO sequence orthology

Genes annotated directly (11):
- Hspg2 (perlecan (heparan sulfate proteoglycan 2)): ISO from ClinVar PMID:25741868
- Lama2 (laminin, alpha 2): ISO from ClinVar PMID:18700894
- Pgap2 (post-GPI attachment to proteins 2): ISO from ClinVar PMID:25741868
- Clcn1 (chloride channel, voltage-sensitive 1): ISO from ClinVar PMID:10051520
- Dmpk (dystrophia myotonica-protein kinase): ISO from CTD PMID:24039817
- Mbnl1 (muscleblind like splicing regulator 1): ISO from CTD PMID:24039817
- Ccdc174 (coiled-coil domain containing 174): ISO from ClinVar PMID:25741868
- Scaf4 (SR-related CTD-associated factor 4): ISO from ClinVar PMID:25741868
- Scn4a (sodium channel, voltage-gated, type IV, alpha): ISO from ClinVar PMID:1310898; ISO from CTD PMID:8308722
- Tfg (Trk-fused gene): ISO from ClinVar PMID:22883144
- Cacna1s (calcium channel, voltage-dependent, L type, alpha 1S subunit): ISO from ClinVar PMID:19825159
